A KEGG organism pathway
Organism: Pseudomonas cucumis (Prokaryotes > Bacteria > other Gammaproteobacteria > Pseudomonas)
Genes are placed on KEGG's reference pathway by orthology. The organism may not use every step.
Only part of this genome's gene assignments is listed here.

Reactions
* UDP-N-acetyl-alpha-D-glucosamine => UDP-N-acetyl-3-(1-carboxyvinyl)-D-glucosamine. Phosphoenolpyruvate + UDP-N-acetyl-alpha-D-glucosamine <=> UDP-N-acetyl-3-(1-carboxyvinyl)-D-glucosamine + Orthophosphate (R00660, EC 2.5.1.7). Catalysed by UDP-N-acetylglucosamine 1-carboxyvinyltransferase: murA (PSH97_04225).
* UDP-N-acetyl-3-(1-carboxyvinyl)-D-glucosamine => UDP-N-acetylmuramate. UDP-N-acetylmuramate + NAD+ <=> UDP-N-acetyl-3-(1-carboxyvinyl)-D-glucosamine + NADH + H+ (R03191, EC 1.3.1.98). Catalysed by UDP-N-acetylmuramate dehydrogenase: PSH97_10730, murB (PSH97_20705).
* UDP-N-acetylmuramate => UDP-N-acetylmuramoyl-L-alanine. ATP + UDP-N-acetylmuramate + L-Alanine <=> ADP + Orthophosphate + UDP-N-acetylmuramoyl-L-alanine (R03193, EC 6.3.2.8). Catalysed by UDP-N-acetylmuramate--alanine ligase: murC (PSH97_22825).
* UDP-N-acetylmuramoyl-L-alanine => UDP-N-acetylmuramoyl-L-alanyl-D-glutamate. ATP + UDP-N-acetylmuramoyl-L-alanine + D-Glutamate <=> ADP + Orthophosphate + UDP-N-acetylmuramoyl-L-alanyl-D-glutamate (R02783, EC 6.3.2.9). Catalysed by UDP-N-acetylmuramoylalanine--D-glutamate ligase: murD (PSH97_22840).
* UDP-N-acetylmuramoyl-L-alanyl-gamma-D-glutamyl-L-lysine + D-Alanyl-D-alanine => UDPMurNAc(oyl-L-Ala-D-gamma-Glu-L-Lys-D-Ala-D-Ala). ATP + UDP-N-acetylmuramoyl-L-alanyl-gamma-D-glutamyl-L-lysine + D-Alanyl-D-alanine <=> ADP + Orthophosphate + UDPMurNAc(oyl-L-Ala-D-gamma-Glu-L-Lys-D-Ala-D-Ala) (R04573, EC 6.3.2.10). Catalysed by UDP-N-acetylmuramoyl-tripeptide--D-alanyl-D-alanine ligase: PSH97_22850.
* UDPMurNAc(oyl-L-Ala-D-gamma-Glu-L-Lys-D-Ala-D-Ala) + di-trans,poly-cis-Undecaprenyl phosphate => MurAc(oyl-L-Ala-D-gamma-Glu-L-Lys-D-Ala-D-Ala)-diphospho-undecaprenol. UDPMurNAc(oyl-L-Ala-D-gamma-Glu-L-Lys-D-Ala-D-Ala) + di-trans,poly-cis-Undecaprenyl phosphate <=> UMP + MurAc(oyl-L-Ala-D-gamma-Glu-L-Lys-D-Ala-D-Ala)-diphospho-undecaprenol (R05629, EC 2.7.8.13). Catalysed by phospho-N-acetylmuramoyl-pentapeptide-transferase: mraY (PSH97_22845).
* MurAc(oyl-L-Ala-D-gamma-Glu-L-Lys-D-Ala-D-Ala)-diphospho-undecaprenol => Undecaprenyl-diphospho-N-acetylmuramoyl-(N-acetylglucosamine)-L-alanyl-gamma-D-glutamyl-L-lysyl-D-alanyl-D-alanine. MurAc(oyl-L-Ala-D-gamma-Glu-L-Lys-D-Ala-D-Ala)-diphospho-undecaprenol + UDP-N-acetyl-alpha-D-glucosamine <=> Undecaprenyl-diphospho-N-acetylmuramoyl-(N-acetylglucosamine)-L-alanyl-gamma-D-glutamyl-L-lysyl-D-alanyl-D-alanine + UDP (R05662, EC 2.4.1.227). Catalysed by UDP-N-acetylglucosamine--N-acetylmuramyl-(pentapeptide) pyrophosphoryl-undecaprenol N-acetylglucosamine transferase: murG (PSH97_22830).
* UDP-N-acetylmuramoyl-L-alanyl-D-glutamate => UDP-N-acetylmuramoyl-L-alanyl-gamma-D-glutamyl-meso-2,6-diaminopimelate. ATP + UDP-N-acetylmuramoyl-L-alanyl-D-glutamate + meso-2,6-Diaminoheptanedioate <=> ADP + Orthophosphate + UDP-N-acetylmuramoyl-L-alanyl-gamma-D-glutamyl-meso-2,6-diaminopimelate (R02788, EC 6.3.2.13). Catalysed by UDP-N-acetylmuramoyl-L-alanyl-D-glutamate--2,6-diaminopimelate ligase: PSH97_22855.
* UDP-N-acetylmuramoyl-L-alanyl-gamma-D-glutamyl-meso-2,6-diaminopimelate + D-Alanyl-D-alanine => UDP-N-acetylmuramoyl-L-alanyl-D-glutamyl-6-carboxy-L-lysyl-D-alanyl-D-alanine. ATP + UDP-N-acetylmuramoyl-L-alanyl-gamma-D-glutamyl-meso-2,6-diaminopimelate + D-Alanyl-D-alanine <=> ADP + Orthophosphate + UDP-N-acetylmuramoyl-L-alanyl-D-glutamyl-6-carboxy-L-lysyl-D-alanyl-D-alanine (R04617, EC 6.3.2.10). Catalysed by UDP-N-acetylmuramoyl-tripeptide--D-alanyl-D-alanine ligase: PSH97_22850.
* UDP-N-acetylmuramoyl-L-alanyl-D-glutamyl-6-carboxy-L-lysyl-D-alanyl-D-alanine + di-trans,poly-cis-Undecaprenyl phosphate => Undecaprenyl-diphospho-N-acetylmuramoyl-L-alanyl-D-glutamyl-meso-2,6-diaminopimeloyl-D-alanyl-D-alanine. UDP-N-acetylmuramoyl-L-alanyl-D-glutamyl-6-carboxy-L-lysyl-D-alanyl-D-alanine + di-trans,poly-cis-Undecaprenyl phosphate <=> UMP + Undecaprenyl-diphospho-N-acetylmuramoyl-L-alanyl-D-glutamyl-meso-2,6-diaminopimeloyl-D-alanyl-D-alanine (R05630, EC 2.7.8.13). Catalysed by phospho-N-acetylmuramoyl-pentapeptide-transferase: mraY.
* Undecaprenyl-diphospho-N-acetylmuramoyl-L-alanyl-D-glutamyl-meso-2,6-diaminopimeloyl-D-alanyl-D-alanine => Undecaprenyl-diphospho-N-acetylmuramoyl-(N-acetylglucosamine)-L-alanyl-D-glutamyl-meso-2,6-diaminopimeloyl-D-alanyl-D-alanine. Undecaprenyl-diphospho-N-acetylmuramoyl-L-alanyl-D-glutamyl-meso-2,6-diaminopimeloyl-D-alanyl-D-alanine + UDP-N-acetyl-alpha-D-glucosamine <=> Undecaprenyl-diphospho-N-acetylmuramoyl-(N-acetylglucosamine)-L-alanyl-D-glutamyl-meso-2,6-diaminopimeloyl-D-alanyl-D-alanine + UDP (R05032, EC 2.4.1.227). Catalysed by UDP-N-acetylglucosamine--N-acetylmuramyl-(pentapeptide) pyrophosphoryl-undecaprenol N-acetylglucosamine transferase: murG.
* UDP-N-acetyl-3-(1-carboxyvinyl)-D-glucosamine => UDP-N-acetylmuramate. UDP-N-acetylmuramate + NADP+ <=> UDP-N-acetyl-3-(1-carboxyvinyl)-D-glucosamine + NADPH + H+ (R03192, EC 1.3.1.98). Catalysed by UDP-N-acetylmuramate dehydrogenase: PSH97_10730, murB.
* D-Alanine <=> D-Alanyl-D-alanine. ATP + 2 D-Alanine <=> ADP + Orthophosphate + D-Alanyl-D-alanine (R01150, EC 6.3.2.4). Catalysed by D-alanine-D-alanine ligase: PSH97_22820.
* trans,trans-Farnesyl diphosphate => di-trans,poly-cis-Undecaprenyl diphosphate. trans,trans-Farnesyl diphosphate + 8 Isopentenyl diphosphate <=> di-trans,poly-cis-Undecaprenyl diphosphate + 8 Diphosphate (R06447, EC 2.5.1.31). Catalysed by undecaprenyl diphosphate synthase: uppS (PSH97_05320).
* di-trans,poly-cis-Undecaprenyl diphosphate => di-trans,poly-cis-Undecaprenyl phosphate. di-trans,poly-cis-Undecaprenyl diphosphate + H2O <=> di-trans,poly-cis-Undecaprenyl phosphate + Orthophosphate (R05627, EC 3.6.1.27). Catalysed by undecaprenyl-diphosphatase: PSH97_10735, PSH97_13585.

Other genes on the map
* PSH97_22860: penicillin-binding protein 2 [K03587; EC 3.4.16.4]
* ftsW (PSH97_22835): putative lipid II flippase FtsW [K03588; EC 2.4.99.28]
* mtgA (PSH97_26405): monofunctional biosynthetic peptidoglycan transglycosylase [K03814; EC 2.4.99.28]
* mrcB (PSH97_23620): penicillin-binding protein 1B [K05365; EC 2.4.99.28, 3.4.16.4]
* PSH97_01890: penicillin-binding protein 1A [K05366; EC 2.4.99.28, 3.4.16.4]
* mrdA (PSH97_19410): penicillin-binding protein 2 [K05515; EC 3.4.16.4]
* mrdA (PSH97_24520): penicillin-binding protein 2 [K05515; EC 3.4.16.4]
* rodA (PSH97_24515): rod shape-determining protein RodA [K05837; EC 2.4.99.28]
* PSH97_24500: D-alanyl-D-alanine carboxypeptidase [K07258; EC 3.4.16.4]
* dacB (PSH97_09280): D-alanyl-D-alanine carboxypeptidase\/D-alanyl-D-alanine-endopeptidase [K07259; EC 3.4.16.4, 3.4.21.-]

The pathway described above: Peptidoglycan biosynthesis - Pseudomonas cucumis
KEGG pathway pcuc00550
Class: Metabolism > Glycan biosynthesis and metabolism

Peptidoglycan is a macromolecule made of long aminosugar strands cross-linked by short peptides. It forms the cell wall in bacteria surrounding the cytoplasmic membrane. The glycan strands are typically comprised of repeating N-acetylglucosamine (GlcNAc) and N-acetylmuramic acid (MurNAc) disaccharides. Each MurNAc is linked to a peptide of three to five amino acid residues. Disaccharide subunits are first assembled on the cytoplasmic side of the bacterial membrane on a polyisoprenoid anchor (lipid I and II). Polymerization of disaccharide subunits by transglycosylases and cross-linking of glycan strands by transpeptidases occur on the other side of the membrane. Bacterial cell wall biosynthesis inhibitors form a major class of antibiotics.
